Organism: Oceanobacillus arenosus. Proteins placed by automatic annotation (unreviewed entries).

Sub-pathway: phenylpyruvate from prephenate
Step 1 of 1: prephenate dehydratase (EC 4.2.1.51). Genes: pheA (CWR48_09685, A0A3D8PUB3)
  prephenate + H(+) = 3-phenylpyruvate + CO2 + H2O [RHEA:21648]

Pathway: L-phenylalanine biosynthesis (amino-acid biosynthesis) in Oceanobacillus arenosus.
